7-cyano-7-deazaguanine biosynthesis in Photorhabdus namnaonensis

Class: Purine metabolism. Proteins placed by automatic annotation (unreviewed entries).

Member: 6-carboxytetrahydropterin synthase (EC 4.1.2.50). Genes: Phpb_03385 (A0A1B8YDU7), queD (Phpb_01875, A0A1B8YIJ5)
  7,8-dihydroneopterin 3'-triphosphate + H2O = 6-carboxy-5,6,7,8-tetrahydropterin + triphosphate + acetaldehyde + 2 H(+) [RHEA:27966]
Member: 7-carboxy-7-deazaguanine synthase (EC 4.3.99.3). Genes: queE (Phpb_01874, A0A1B8YIM0)
  6-carboxy-5,6,7,8-tetrahydropterin + H(+) = 7-carboxy-7-carbaguanine + NH4(+) [RHEA:27974]
Member: 7-cyano-7-deazaguanine synthase (EC 6.3.4.20). Genes: queC (Phpb_00864, A0A1B8YMK8)
  7-carboxy-7-carbaguanine + NH4(+) + 2 ATP = 7-cyano-7-carbaguanine + 2 AMP + 2 diphosphate + 2 H(+) [RHEA:27982]
